Amino acids and related molecules in Roseivivax atlanticus 22II s10s
Subsystem of EMBL GEMs Roseivivax atlanticus 22II s10s, a genome-scale metabolic model of Roseivivax atlanticus 22II s10s. It holds 12 reactions and 9 genes.
The model file names no subsystems; reactions are grouped by the subsystem or pathway that their identifiers have in BiGG, VMH, KEGG or MetaCyc, so a group may be only a fragment of its pathway.

1. Arginase, EC 3.5.3.1
   L-Arginine + H2O -> Urea + L Ornithine  (cytosol)
   Genes: WP_043843604.1

2. Ornithine carbamoyltransferase, EC 2.1.3.3
   Carbamoyl phosphate + L Ornithine <-> L-Citrulline + H+ + Phosphate  (cytosol)
   Genes: WP_043843252.1

3. Dihydroxy acid dehydratase  2 3 dihydroxy 3 methylpentanoate
   (R)-2,3-Dihydroxy-3-methylpentanoate -> H2O + R 2 Oxo 3 methylpentanoate  (cytosol)
   Genes: WP_043842518.1

4. Isoleucine dehydrogenase, EC 1.4.1.20, 1.4.1.9
   H2O + L-Isoleucine + NAD+ <-> H+ + NADH + Ammonium + R 2 Oxo 3 methylpentanoate  (cytosol)

5. Gamma glutamyltransferase, EC 3.4.19, 3.4.19.13
   Reduced glutathione + H2O <-> Cys-Gly + L-Glutamate  (extracellular space)
   Genes: WP_043846077.1

6. Histidinol phosphate transaminase, EC 2.6.1.9
   L-Glutamate + 3-(Imidazol-4-yl)-2-oxopropyl phosphate -> 2-Oxoglutarate + H+ + L-Histidinol phosphate  (cytosol)
   Genes: WP_043845222.1

7. Phosphoribosyl AMP cyclohydrolase, EC 3.5.4.19
   H+ + H2O + 1-(5-Phosphoribosyl)-AMP -> 1-(5-Phosphoribosyl)-5-[(5-phosphoribosylamino)methylideneamino]imidazole-4-carboxamide  (cytosol)
   Genes: WP_043842432.1

8. Tryptophanase  L cysteine, EC 4.4.1.1, 4.4.1.28, 4.4.1.8
   L-Cysteine + H2O -> H+ + Hydrogen sulfide + Ammonium + Pyruvate  (cytosol)
   Genes: WP_043841206.1

9. L methionine R oxide reductase  trdrd
   Reduced thioredoxin + L methionine R oxide -> H2O + L-Methionine + Oxidized thioredoxin  (cytosol)
   Genes: WP_043845146.1

10. L methionine R oxide  H2O2
   Hydrogen peroxide + L-Methionine -> H2O + L methionine R oxide  (cytosol)
   Genes: WP_043845146.1

11. L methionine S oxide reductase  H2O2
   Hydrogen peroxide + L-Methionine -> H2O + L Methionine S oxide  (cytosol)
   Genes: WP_043844152.1

12. L methionine S oxide reductase  trdrd, EC 1.8.4.13, 1.8.4.14
   Reduced thioredoxin + L Methionine S oxide -> H2O + L-Methionine + Oxidized thioredoxin  (cytosol)
   Genes: WP_043844152.1

Genes: WP_043843604.1, WP_043842518.1, WP_043846077.1, WP_043845222.1, WP_043845146.1, WP_043844152.1, WP_043843252.1, WP_043842432.1, WP_043841206.1